Sulfate assimilation in Anopheles melas

Class: Sulfur metabolism. Proteins placed by automatic annotation (unreviewed entries).

Member: sulfate adenylyltransferase (EC 2.7.7.4). Genes: AMEC019160 (A0A182UEY1)
  sulfate + ATP + H(+) = adenosine 5'-phosphosulfate + diphosphate [RHEA:18133]
